# Hedgehog signaling pathway - fly - Oryzias melastigma (Indian medaka)
KEGG pathway oml04341
Organism: Oryzias melastigma (Indian medaka) (Eukaryotes > Animals > Fishes > other Teleostei)
Genes are placed on KEGG's reference pathway by orthology. The organism may not use every step.
Class: Environmental Information Processing > Signal transduction

Hedgehog (Hh) signaling plays essential roles in embryonic development and adult tissue homeostasis. It is first elucidated by genetic studies in Drosophila and the core of the Hh signaling pathway is conserved in evolution. The Hh signaling components include an important complex composed of Cos2, Fu, SuFu and Ci. In the absence of Hh, Ptc inhibits Smo and the complex promotes the formation of the Ci's repressor form CiR. In the presentation of Hh, binding Hh to Ptc relieves Smo repression, which results in Ci's activation and then the increased transcription of Hh target genes in the nucleus.

Interactions and regulation (reference wiring, genes placed by orthology)
* Key: -> activation, -| inhibition, => induced expression, =| repressed expression, --- binding, -+- dissociation, ..> indirect effect, -/- lost interaction, ... state change.
* ptch1 -| smo
* smurf1/smurf2/112137440 [SMURF] -> ptch1
* stk36 -| sufu
* grk4 group (grk4, grk6, grk5l, 112162856 [GRK4_5_6]) -> smo (phosphorylation)
* prkacaa group (prkacaa, prkacbb, prkacba, 112137621 [PKA]) -> smo (phosphorylation)
* csnk1a1 group (csnk1a1, csnk1g2b, csnk1g1, csnk1e, 112144333 [CSNK1G], 112146573 [CSNK1E]) -> smo (phosphorylation)

Genes
* gsk3ba (112155060): glycogen synthase kinase-3 beta isoform X1 [K03083; EC 2.7.11.26]
* skp1 (112142354): S-phase kinase-associated protein 1 [K03094]
* 112152486: cullin-1 [K03347]
* fbxw11a (112153159): F-box/WD repeat-containing protein 11a isoform X1 [K03362]
* rbx1 (112146889): E3 ubiquitin-protein ligase RBX1 [K03868; EC 2.3.2.32]
* 112147465: cullin-3 isoform X1 [K03869]
* cul3b (112149657): cullin-3 [K03869]
* 112137621: cAMP-dependent protein kinase catalytic subunit alpha isoform X1 [K04345; EC 2.7.11.11]
* prkacaa (112146515): protein kinase, cAMP-dependent, catalytic, alpha, genome duplicate a isoform X1 [K04345; EC 2.7.11.11]
* prkacbb (112147433): protein kinase, cAMP-dependent, catalytic, beta b isoform X1 [K04345; EC 2.7.11.11]
* prkacba (112150651): protein kinase, cAMP-dependent, catalytic, beta a isoform X1 [K04345; EC 2.7.11.11]
* bmp4 (112149693): bone morphogenetic protein 4 [K04662]
* 112137440: E3 ubiquitin-protein ligase SMURF2 isoform X1 [K04678; EC 2.3.2.26]
* smurf1 (112145976): E3 ubiquitin-protein ligase SMURF1 isoform X1 [K04678; EC 2.3.2.26]
* smurf2 (112146480): E3 ubiquitin-protein ligase SMURF2 [K04678; EC 2.3.2.26]
* ptch1 (112148505): patched 1 [K06225]
* smo (112157257): smoothened homolog [K06226]
* stk36 (112142451): serine/threonine-protein kinase 36 isoform X1 [K06228; EC 2.7.11.1]
* sufu (112161634): suppressor of fused homolog isoform X1 [K06229]
* grk4 (112139372): G protein-coupled receptor kinase 4 isoform X1 [K08291; EC 2.7.11.16]
* grk6 (112141415): G protein-coupled receptor kinase 6 [K08291; EC 2.7.11.16]
* grk5l (112148836): G protein-coupled receptor kinase 5 [K08291; EC 2.7.11.16]
* 112162856: G protein-coupled receptor kinase 5 [K08291; EC 2.7.11.16]
* csnk1a1 (112153334): casein kinase I isoform X1 [K08957; EC 2.7.11.1]
* 112144333: casein kinase I isoform X1 [K08958; EC 2.7.11.1]
* csnk1g2b (112150382): casein kinase I [K08958; EC 2.7.11.1]
* csnk1g1 (112160707): casein kinase I isoform X1 [K08958; EC 2.7.11.1]
* 112146573: casein kinase I isoform X1 [K08960; EC 2.7.11.1]
* csnk1e (112154530): casein kinase I [K08960; EC 2.7.11.1]
* 112144380: homeobox protein engrailed-2b [K09319]
* en2a (112151111): homeobox protein engrailed-2a [K09319]
* 112155515: homeobox protein engrailed-1 isoform X1 [K09319]
* en1b (112160034): homeobox protein engrailed-1b isoform X1 [K09319]
* spop (112154558): speckle-type POZ protein [K10523]
* spopla (112155344): speckle-type POZ protein-like A [K10523]
* hhat (112161727): protein-cysteine N-palmitoyltransferase HHAT [K24678; EC 2.3.1.-]
* disp1 (112158133): protein dispatched homolog 1 isoform X1 [K24680]
